# Nutrient uptake > sulfur assimilation > sulfate assimilation > ATP sulfurylase (APS)

Organism: Coffea canephora
Source: MapMan bin assignment (PLAZA 5.0)

Genes assigned to this bin (2):
- Cc03_g04380
- Cc10_g01850

Identifier: 25.2.1.1
Parent bin: Nutrient uptake > sulfur assimilation > sulfate assimilation
